Carbohydrate-active enzymes of one genome, by CAZy family (locus or protein name [GenBank protein]).
GlycosylTransferases (GT) in 10 proteins; Carbohydrate-Binding Modules (CBM) in 1 proteins

GT2+GT2+GTnc+GTnc (1): MoumouF8_00533 [BFL61435.1]
GT8 (1): MoumouF8_00242 [BFL61144.1]
GT25 (1): MoumouF8_00308 [BFL61210.1]
GT25+GT10 (1): MoumouF8_00778 [BFL61680.1]
GT32 (2): MoumouF8_00513 (fragment) [BFL61415.1]; MoumouF8_00512 [BFL61414.1]
GTnc (1): MoumouF8_00234 [BFL61136.1]
GTnc+GTnc (1): MoumouF8_00273 [BFL61175.1]
CBM13 (1): MoumouF8_00508 [BFL61410.1]

Name of this entry: Moumouvirus sp. lavasanguinem F8.